Organism: Zingiber officinale. Proteins placed by automatic annotation (unreviewed entries).

Sub-pathway: protoheme from protoporphyrin-IX
Step 1 of 1: protoporphyrin ferrochelatase (EC 4.98.1.1). Genes: ZIOFF_025290 (A0A8J5GVP2), ZIOFF_029244 (A0A8J5H125), ZIOFF_033898 (A0A8J5H2X3), ZIOFF_027080 (A0A8J5H7M0), ZIOFF_030969 (A0A8J5HA27), ZIOFF_017521 (A0A8J5HBT8), ZIOFF_037407 (A0A8J5L3D9), ZIOFF_020614 (A0A8J5LLG4)
  heme b + 2 H(+) = protoporphyrin IX + Fe(2+) [RHEA:22584]

Pathway: protoheme biosynthesis (porphyrin-containing compound metabolism) in Zingiber officinale.
